Organism: Kosakonia oryzendophytica. Proteins placed by automatic annotation (unreviewed entries).

Sub-pathway: D-fructose 6-phosphate from N-acetylneuraminate
Step 5 of 5: glucosamine-6-phosphate deaminase (EC 3.5.99.6). Genes: nagB (GA0061071_104246, A0A1C4B986)
  alpha-D-glucosamine 6-phosphate + H2O = beta-D-fructose 6-phosphate + NH4(+) [RHEA:12172]

Pathway: N-acetylneuraminate degradation (amino-sugar metabolism) in Kosakonia oryzendophytica.
